KDO(2)-lipid A biosynthesis in Pseudidiomarina insulisalsae

Class: Glycolipid biosynthesis. Proteins placed by automatic annotation (unreviewed entries).

Sub-pathway: KDO(2)-lipid A from CMP-3-deoxy-D-manno-octulosonate and lipid IV(A)
Step 3 of 4: Kdo2-lipid IVA acyltransferase (EC 2.3.1.241). Genes: lpxL (CWI71_06465, A0A432YI53)
  an alpha-Kdo-(2->4)-alpha-Kdo-(2->6)-lipid IVA + a fatty acyl-[ACP] = an alpha-Kdo-(2->4)-alpha-Kdo-(2->6)-(acyl)-lipid IVA + holo-[ACP] [RHEA:69396]

Not placed at a step:
Other members. Genes: acpP (CWI71_08105, A0A432YHH1)
